Systemic lupus erythematosus - Phocoena phocoena (harbor porpoise)
KEGG pathway pphc05322
Organism: Phocoena phocoena (harbor porpoise) (Eukaryotes > Animals > Mammals > Artiodactyla)
Projected from a reference pathway through KEGG orthologs, so not all of it need apply to this organism.
Only part of this genome's gene assignments is listed here.
Class: Human Diseases > Immune disease

Systemic lupus erythematosus (SLE) is a prototypic autoimmune disease characterised by the production of IgG autoantibodies that are specific for self-antigens, such as DNA, nuclear proteins and certain cytoplasmic components, in association with a diverse array of clinical manifestations. The primary pathological findings in patients with SLE are those of inflammation, vasculitis, immune complex deposition, and vasculopathy. Immune complexes comprising autoantibody and self-antigen is deposited particulary in the renal glomeruli and mediate a systemic inflammatory response by activating complement or via Fc{gamma}R-mediated neutrophil and macrophage activation. Activation of complement (C5) leads to injury both through formation of the membrane attack complex (C5b-9) or by generation of the anaphylatoxin and cell activator C5a. Neutrophils and macrophages cause tissue injury by the release of oxidants and proteases.

## Interactions and regulation (reference wiring, genes placed by orthology)
- Key: -> activation, -| inhibition, => induced expression, =| repressed expression, --- binding, -+- dissociation, ..> indirect effect, -/- lost interaction, ... state change.
- 136143288 [IGH] -> the complex of C1S + C1QA/C1QB + C1R
- the complex of C1S + C1QA/C1QB + C1R -> the complex of 136128914 [C4] + C2
- the complex of 136128914 [C4] + C2 -> C3
- CD80/CD86 -> CD28
- CD40LG -> CD40
- 136143288 [IGH] -> 136132514 [FCGR2A]/136124272 [FCGR3]

## Genes
- 136118413: cathepsin G-like [K01319; EC 3.4.21.20]
- 136121329: leukocyte elastase [K01327; EC 3.4.21.37]
- C1R (136130355): complement component 1, r subcomponent [K01330; EC 3.4.21.41]
- C1S (136130534): complement component 1, s subcomponent [K01331; EC 3.4.21.42]
- C2 (136129365): complement component 2 [K01332; EC 3.4.21.43]
- TNF (136130037): (RefSeq) tumor necrosis factor [K03156]
- CD40 (136134940): (RefSeq) tumor necrosis factor receptor superfamily member 5 [K03160]
- CD40LG (136142617): (RefSeq) CD40 ligand [K03161]
- C1QA (136136797): complement C1q subcomponent subunit A [K03986]
- C1QB (136134715): complement C1q subcomponent subunit B [K03987]
- 136128914: complement component 4 [K03989]
- C3 (136119981): complement component 3 [K03990]
- C5 (136124568): complement component 5 [K03994]
- C6 (136120555): complement component 6 [K03995]
- C7 (136120146): complement component 7 [K03996]
- C8A (136132951): complement component 8 subunit alpha [K03997]
- C8B (136123077): complement component 8 subunit beta [K03998]
- C8G (136125173): complement component 8 subunit gamma [K03999]
- C9 (136121267): complement component 9 [K04000]
- IFNG (136130509): (RefSeq) interferon gamma [K04687]
- GRIN2A (136135554): glutamate receptor ionotropic, NMDA 2A [K05209]
- GRIN2B (136131500): glutamate receptor ionotropic, NMDA 2B [K05210]
- CD80 (136122461): CD80 antigen [K05412]
- CD86 (136122203): CD86 antigen [K05413]
- IL10 (136132219): (RefSeq) interleukin-10 [K05443]
- ACTN4 (136140435): actinin alpha 1/4 [K05699]
- ACTN1 (136142204): actinin alpha 1/4 [K05699]
- 136124272: low affinity immunoglobulin gamma Fc receptor III [K06463]
- CD28 (136125556): CD28 antigen [K06470]
- 136132514: low affinity immunoglobulin gamma Fc receptor II-a [K06472]
- 136143288: immunoglobulin heavy chain [K06856]
- TRIM21 (136126636): tripartite motif-containing protein 21 [K10651; EC 2.3.2.27]
- SNRPB (136134414): small nuclear ribonucleoprotein B and B' [K11086]
- SNRPD1 (136133181): small nuclear ribonucleoprotein D1 [K11087]
- SNRPD3 (136132678): small nuclear ribonucleoprotein D3 [K11088]
- RO60 (136120068): 60 kDa SS-A/Ro ribonucleoprotein [K11089]
- SSB (136125690): lupus La protein [K11090]
- 136121103: histone H2A type 2-B [K11251]
- H2AX (136126669): histone H2AX [K11251]
- MACROH2A2 (136136111): core histone macro-H2A.2 [K11251]
- H2AB1 (136142731): LOW QUALITY PROTEIN: histone H2A-Bbd type 1 [K11251]
- H2BK1 (136127870): histone H2B type 2-K1 [K11252]
- 136128961: histone H2B type 2-E-like [K11252]
- 136129075: histone H2B type 1-K-like [K11252]
- 136129077: histone H2B type 1-L [K11252]
- 136129682: histone H2B type 1-L-like [K11252]
- 136134439: histone H2B type 2-E-like [K11252]
- H3-4 (136120677): LOW QUALITY PROTEIN: histone H3.1t [K11253]
- 136121926: histone H3 [K11253]
- H3C10 (136129062): histone H3.1 [K11253]
- H4C2 (136129293): histone H4 [K11254]
- 136129344: histone H4 [K11254]
- 136129346: histone H4 [K11254]
- H4C1 (136129888): histone H4 [K11254]
- H4C16 (136130821): histone H4 [K11254]
